Organism: Oryza alta
Source: MapMan bin assignment (PLAZA 5.0)

Genes assigned to this bin (8):
GWHGAZTO015174, GWHGAZTO015621, GWHGAZTO025420, GWHGAZTO033449, GWHGAZTO040456, GWHGAZTO067022, GWHGAZTO067476, GWHGAZTO075409

MapMan bin: Cell cycle organisation > cell cycle control > cyclin-dependent regulation > cyclin activities > cyclin (CYCA)
Identifier: 13.1.1.1.1
Parent bin: Cell cycle organisation > cell cycle control > cyclin-dependent regulation > cyclin activities
